Organism: Arabidopsis thaliana
Source: MapMan bin assignment (PLAZA 5.0)

Genes assigned to this bin (1):
- ATLIG4 (DNA ligase IV)

MapMan bin: DNA damage response > nonhomologous end-joining (NHEJ) repair > LIG4-XRCC4 ligase complex > DNA ligase component LIG4
Identifier: 14.4.3.1
Parent bin: DNA damage response > nonhomologous end-joining (NHEJ) repair > LIG4-XRCC4 ligase complex
